D-glucarate degradation in Actinopolyspora lacussalsi subsp. righensis

Class: Carbohydrate acid metabolism. Proteins placed by automatic annotation (unreviewed entries).

Sub-pathway: 2,5-dioxopentanoate from D-glucarate
Step 2 of 2: 5-dehydro-4-deoxyglucarate dehydratase (EC 4.2.1.41). Genes: SAMN04487904_11070 (A0A1I7BA85)
  5-dehydro-4-deoxy-D-glucarate + H(+) = 2,5-dioxopentanoate + CO2 + H2O [RHEA:24608]
